# Nitrogen metabolism - Thermoanaerobacter mathranii
KEGG pathway tmt00910
Organism: Thermoanaerobacter mathranii (Prokaryotes > Bacteria > Clostridia > Thermoanaerobacter)
Projected from a reference pathway through KEGG orthologs, so not all of it need apply to this organism.
Class: Metabolism > Energy metabolism

Reactions
- Carbamoyl phosphate => Carbamate. ATP + Carbamate <=> ADP + Carbamoyl phosphate (R01395, EC 2.7.2.2). Catalysed by carbamate kinase: Tmath_0596.
- Ammonia => L-Glutamine. ATP + L-Glutamate + Ammonia <=> ADP + Orthophosphate + L-Glutamine (R00253, EC 6.3.1.2). Catalysed by glutamine synthetase: Tmath_0821, Tmath_1325.
- L-Glutamate <=> Ammonia. L-Glutamate + NAD+ + H2O <=> 2-Oxoglutarate + Ammonia + NADH + H+ (R00243, EC 1.4.1.2). Catalysed by glutamate dehydrogenase: Tmath_1192.
- L-Glutamate <=> Ammonia. L-Glutamate + NADP+ + H2O <=> 2-Oxoglutarate + Ammonia + NADPH + H+ (R00248, EC 1.4.1.13). Catalysed by glutamate synthase (NADPH) small chain: Tmath_0614, Tmath_2096.
- L-Glutamine => L-Glutamate. 2 L-Glutamate + NADP+ <=> L-Glutamine + 2-Oxoglutarate + NADPH + H+ (R00114, EC 1.4.1.13). Catalysed by glutamate synthase (NADPH) small chain: Tmath_0614, Tmath_2096.
- CO2 => HCO3-. HCO3- + H+ <=> CO2 + H2O (R10092, EC 4.2.1.1). Catalysed by carbonic anhydrase: Tmath_1072.
- Hydroxylamine => Ammonia. Ammonia + NAD+ + H2O <=> Hydroxylamine + NADH + H+ (R00143, EC 1.7.99.1). Catalysed by hydroxylamine reductase: Tmath_1838.
